Inositol phosphate metabolism - Tunturiibacter empetritectus
KEGG pathway temp00562
Organism: Tunturiibacter empetritectus (Prokaryotes > Bacteria > Acidobacteriota > Tunturiibacter)
Genes are placed on KEGG's reference pathway by orthology. The organism may not use every step.
Only part of this genome's gene assignments is listed here.
Class: Metabolism > Carbohydrate metabolism

Reactions
  Glycerone phosphate => D-Glyceraldehyde 3-phosphate. D-Glyceraldehyde 3-phosphate <=> Glycerone phosphate (R01015, EC 5.3.1.1). Catalysed by triosephosphate isomerase (TIM): tpiA (RBB75_20090).
